Organism: Ziziphus jujuba
Source: PlantRegMap
Method: promoter motif matches that lie in conserved elements or pass the FunTFBS conservation filter

Targets with a functional binding site (FunTFBS) (10):
LOC107403344, LOC107404337, LOC107404745, LOC107412540, LOC107416349, LOC107422867, LOC107428258, LOC107430540, LOC107431676, LOC107433222

Targets with a motif in a conserved element (53):
LOC107406802, LOC107411362, LOC107434240, LOC107419388, LOC107414959, LOC107413800, LOC107416931, LOC107425241, LOC107432421, LOC107423282, LOC107416920, LOC107418945, LOC107415460, LOC107423204, LOC107416970, LOC107412606, LOC107435641, LOC107430738, LOC107428274, LOC107413722, LOC107424282, LOC107423240, LOC107432005, LOC107426767, LOC107416910,
LOC107416950, LOC107418518, LOC107435215, LOC107416959, LOC107427419, LOC107413482, LOC107422659, LOC107425459, LOC107416901, LOC107416989, LOC107416941, LOC107435217, LOC107416508, LOC107419742, LOC107429882, LOC107433661, LOC107423064, LOC107430706, LOC107416881, LOC107420239, LOC107423166, LOC107419825, LOC107416891, LOC107434552, LOC107405918,
LOC107416701, LOC107435826, LOC107420551

Regulon: LOC107430904 targets
